Pyrimidine metabolism - Campylobacter peloridis
KEGG pathway cpel00240
Organism: Campylobacter peloridis (Prokaryotes > Bacteria > Campylobacterota > Campylobacter)
Derived from the reference map by orthology, which does not show that the pathway is active here.
Class: Metabolism > Nucleotide metabolism

[Pyrimidine ribonucleotide biosynthesis, UMP => UDP/UTP,CDP/CTP (module M00052, complete in this genome)]
1. UMP <=> UDP. ATP + UMP <=> ADP + UDP (R00158, EC 2.7.4.22). Catalysed by uridylate kinase: pyrH (CPEL_0682).
2. UDP <=> UTP. ATP + UDP <=> ADP + UTP (R00156, EC 2.7.4.6). Catalysed by nucleoside-diphosphate kinase: ndk (CPEL_1436).
3. UTP => CTP. ATP + UTP + Ammonia <=> ADP + Orthophosphate + CTP (R00571, EC 6.3.4.2). Catalysed by CTP synthase: pyrG (CPEL_0011). Alternatively: ATP + UTP + L-Glutamine + H2O <=> ADP + Orthophosphate + CTP + L-Glutamate (R00573, EC 6.3.4.2). Catalysed by CTP synthase: pyrG.
4. CTP <=> CDP. ATP + CDP <=> ADP + CTP (R00570, EC 2.7.4.6). Catalysed by nucleoside-diphosphate kinase: ndk.

[Deoxyribonucleotide biosynthesis, ADP/GDP/CDP/UDP => dATP/dGTP/dCTP/dUTP (module M00053, complete in this genome)]
1. ADP => dADP. dADP + Thioredoxin disulfide + H2O <=> Thioredoxin + ADP (R02017, EC 1.17.4.1). Catalysed by ribonucleoside-diphosphate reductase alpha chain: nrdA (CPEL_0024); ribonucleoside-diphosphate reductase beta chain: nrdB (CPEL_1608).
2. dADP => dATP. ATP + dADP <=> ADP + dATP (R01137, EC 2.7.4.6). Catalysed by nucleoside-diphosphate kinase: ndk.
3. New starting compound: GDP => dGDP. dGDP + Thioredoxin disulfide + H2O <=> GDP + Thioredoxin (R02019, EC 1.17.4.1). Catalysed by ribonucleoside-diphosphate reductase alpha chain: nrdA; ribonucleoside-diphosphate reductase beta chain: nrdB.
4. dGDP => dGTP. ATP + dGDP <=> ADP + dGTP (R01857, EC 2.7.4.6). Catalysed by nucleoside-diphosphate kinase: ndk.
5. New starting compound: CDP => dCDP. dCDP + Thioredoxin disulfide + H2O <=> Thioredoxin + CDP (R02024, EC 1.17.4.1). Catalysed by ribonucleoside-diphosphate reductase alpha chain: nrdA; ribonucleoside-diphosphate reductase beta chain: nrdB.
6. dCDP <=> dCTP. ATP + dCDP <=> ADP + dCTP (R02326, EC 2.7.4.6). Catalysed by nucleoside-diphosphate kinase: ndk.
7. New starting compound: UDP => dUDP. dUDP + Thioredoxin disulfide + H2O <=> Thioredoxin + UDP (R02018, EC 1.17.4.1). Catalysed by ribonucleoside-diphosphate reductase alpha chain: nrdA; ribonucleoside-diphosphate reductase beta chain: nrdB.
8. dUDP <=> dUTP. ATP + dUDP <=> ADP + dUTP (R02331, EC 2.7.4.6). Catalysed by nucleoside-diphosphate kinase: ndk.

[De novo pyrimidine biosynthesis, glutamine (+ PRPP) => UMP (module M00051, partly present)]
1. L-Glutamine => Carbamoyl phosphate. 2 ATP + L-Glutamine + HCO3- + H2O <=> 2 ADP + Orthophosphate + L-Glutamate + Carbamoyl phosphate (R00575, EC 6.3.5.5). Catalysed by carbamoyl-phosphate synthase large subunit: carB (CPEL_1498); carbamoyl-phosphate synthase small subunit: carA (CPEL_0375).
2. Carbamoyl phosphate => N-Carbamoyl-L-aspartate. Carbamoyl phosphate + L-Aspartate <=> Orthophosphate + N-Carbamoyl-L-aspartate (R01397, EC 2.1.3.2). Catalysed by aspartate carbamoyltransferase catalytic subunit: pyrB (CPEL_1157).
3. N-Carbamoyl-L-aspartate <=> (S)-Dihydroorotate. (S)-Dihydroorotate + H2O <=> N-Carbamoyl-L-aspartate (R01993, EC 3.5.2.3). Catalysed by dihydroorotase: pyrC (CPEL_0044), pyrC2 (CPEL_1320).
4. (S)-Dihydroorotate <=> Orotate. (S)-Dihydroorotate + Quinone <=> Orotate + Hydroquinone (R01868, EC 1.3.5.2). Catalysed by dihydroorotate dehydrogenase: pyrD (CPEL_0695).
5. Orotate + 5-Phospho-alpha-D-ribose 1-diphosphate <=> Orotidine 5'-phosphate. Orotidine 5'-phosphate + Diphosphate <=> Orotate + 5-Phospho-alpha-D-ribose 1-diphosphate (R01870, EC 2.4.2.10). Catalysed by orotate phosphoribosyltransferase: pyrE (CPEL_1606).
6. Orotidine 5'-phosphate => UMP. Orotidine 5'-phosphate <=> UMP + CO2 (R00965, EC 4.1.1.23). Catalysed by orotidine-5'-phosphate decarboxylase: pyrF (CPEL_0496).

[Pyrimidine deoxyribonucleotide biosynthesis, UDP => dTTP (module M00938, partly present)]
1. UDP => dUDP. Reaction R02018 (nrdA, nrdB), as in step 7 of module M00053.
2. dUDP <=> dUTP. Reaction R02331 (ndk), as in step 8 of module M00053.
3. dUTP => dUMP. Reaction R02100. No gene is listed for this step.
4. dUMP => dTMP. 5,10-Methylenetetrahydrofolate + dUMP + NADPH + H+ <=> Tetrahydrofolate + dTMP + NADP+ (R06613, EC 2.1.1.148). Catalysed by thymidylate synthase (FAD): thyX (CPEL_0010).
5. dTMP => dTDP. ATP + dTMP <=> ADP + dTDP (R02094, EC 2.7.4.9). Catalysed by dTMP kinase: tmk (CPEL_0816).
6. dTDP <=> dTTP. ATP + dTDP <=> ADP + dTTP (R02093, EC 2.7.4.6). Catalysed by nucleoside-diphosphate kinase: ndk.

[Further reactions]
3-Oxopropanoate => 3-Hydroxypropanoate. 3-Hydroxypropanoate + NADP+ <=> 3-Oxopropanoate + NADPH + H+ (R09289, EC 1.1.1.-). Catalysed by 3-hydroxy acid dehydrogenase / malonic semialdehyde reductase: CPEL_1072.
UMP => Uridine. UMP + H2O <=> Uridine + Orthophosphate (R00963, EC 3.1.3.5). Catalysed by 5'/3'-nucleotidase: surE (CPEL_1485).
dUMP => dUDP. ATP + dUMP <=> ADP + dUDP (R02098, EC 2.7.4.9). Catalysed by dTMP kinase: tmk.
dUMP => Deoxyuridine. dUMP + H2O <=> Deoxyuridine + Orthophosphate (R02102, EC 3.1.3.5). Catalysed by 5'/3'-nucleotidase: surE.
dTMP => Thymidine. dTMP + H2O <=> Thymidine + Orthophosphate (R01569, EC 3.1.3.5). Catalysed by 5'/3'-nucleotidase: surE.
dTTP => dTMP. dTTP + H2O <=> dTMP + Diphosphate (R11323, EC 3.6.1.-). Catalysed by nucleoside triphosphate pyrophosphatase: maf (CPEL_1177).
UTP => UMP. UTP + H2O <=> UMP + Diphosphate (R00662, EC 3.6.1.-). Catalysed by nucleoside triphosphate pyrophosphatase: maf.
UTP => dUTP. UTP + Formate <=> dUTP + CO2 + H2O (R11635, EC 1.1.98.6). Catalysed by ribonucleoside-triphosphate reductase (formate): nrdD (CPEL_0050).
CTP => CMP. CTP + H2O <=> CMP + Diphosphate (R00515, EC 3.6.1.-). Catalysed by nucleoside triphosphate pyrophosphatase: maf.
CMP => Cytidine. CMP + H2O <=> Cytidine + Orthophosphate (R00511, EC 3.1.3.5). Catalysed by 5'/3'-nucleotidase: surE.
dCMP => Deoxycytidine. dCMP + H2O <=> Deoxycytidine + Orthophosphate (R01664, EC 3.1.3.5). Catalysed by 5'/3'-nucleotidase: surE.
2'-Deoxy-5-hydroxymethylcytidine-5'-diphosphate => 2'-Deoxy-5-hydroxymethylcytidine-5'-triphosphate. 2'-Deoxy-5-hydroxymethylcytidine-5'-diphosphate + ATP <=> 2'-Deoxy-5-hydroxymethylcytidine-5'-triphosphate + ADP (R00139, EC 2.7.4.6). Catalysed by nucleoside-diphosphate kinase: ndk.
dCTP => dUTP. dCTP + H2O <=> dUTP + Ammonia (R02325, EC 3.5.4.13). Catalysed by dCTP deaminase: dcd (CPEL_1406).
CTP => dCTP. CTP + Formate <=> dCTP + CO2 + H2O (R11636, EC 1.1.98.6). Catalysed by ribonucleoside-triphosphate reductase (formate): nrdD.
3'-UMP => Uridine. 3'-UMP + H2O <=> Uridine + Orthophosphate (R01877, EC 3.1.3.6). Catalysed by 5'/3'-nucleotidase: surE.
3'-CMP => Cytidine. 3'-CMP + H2O <=> Cytidine + Orthophosphate (R02370, EC 3.1.3.6). Catalysed by 5'/3'-nucleotidase: surE.

[Modules complete in this genome]
Pyrimidine ribonucleotide biosynthesis, UMP => UDP/UTP,CDP/CTP (M00052)
Deoxyribonucleotide biosynthesis, ADP/GDP/CDP/UDP => dATP/dGTP/dCTP/dUTP (M00053)
